AGORA2 Actinomyces johnsonii F0542: Pentose phosphate pathway
Organism: Actinomyces johnsonii F0542
18 reactions and 17 genes.

1. Deoxyribokinase, EC 2.7.1.15
   ATP + 2-deoxy-D-ribose -> 2-deoxy-D-ribose 5-phosphate(2-) + ADP + H+  (cytosol)
   Genes: HMPREF1979_RS11060 or HMPREF1979_RS02605
   Rhea 30874; KEGG R02750; MetaNetX MNXR97781

2. 2-Deoxy-D-ribose-5-phosphate acetaldehyde-lyase, EC 4.1.2.4
   2-deoxy-D-ribose 5-phosphate(2-) <-> Acetaldehyde + Glyceraldehyde 3-phosphate  (cytosol)
   Genes: HMPREF1979_RS13140 or HMPREF1979_RS10705
   MetaNetX MNXR50871

3. Transaldolase, EC 2.2.1.2
   Glyceraldehyde 3-phosphate + Sedoheptulose 7-phosphate <-> D-Erythrose 4-phosphate + D-Fructose 6-phosphate  (cytosol)
   Genes: HMPREF1979_RS11570
   KEGG R01827; MetaNetX MNXR104715

4. Sedoheptulose 1,7-bisphosphate D-glyceraldehyde-3-phosphate-lyase, EC 4.1.2.13
   Sedoheptulose 1,7-bisphosphate <-> Dihydroxyacetone phosphate + D-Erythrose 4-phosphate  (cytosol)
   Genes: HMPREF1979_RS08055
   MetaNetX MNXR2186

5. Transketolase, EC 2.2.1.1
   D-Erythrose 4-phosphate + D-xylulose 5-phosphate(2-) <-> D-Fructose 6-phosphate + Glyceraldehyde 3-phosphate  (cytosol)
   Genes: HMPREF1979_RS10695
   KEGG R01830; MetaNetX MNXR104869

6. Transketolase, EC 2.2.1.1
   alpha-D-Ribose 5-phosphate + D-xylulose 5-phosphate(2-) <-> Glyceraldehyde 3-phosphate + Sedoheptulose 7-phosphate  (cytosol)
   Genes: HMPREF1979_RS10695
   MetaNetX MNXR104868

7. ATPSedoheptulose 7-phosphate 1-phosphotransferase, EC 2.7.1.11
   ATP + Sedoheptulose 7-phosphate -> ADP + H+ + Sedoheptulose 1,7-bisphosphate  (cytosol)
   Genes: HMPREF1979_RS06075
   MetaNetX MNXR4174

8. beta-D-Glucose-6-phosphateNADP+ 1-oxoreductase, EC 1.1.1.49
   beta-D-glucose 6-phosphate + NADP+ <-> 6-phospho-D-glucono-1,5-lactone + H+ + NADPH  (cytosol)
   Genes: HMPREF1979_RS06170
   MetaNetX MNXR2456

9. 6-Phosphogluconolactonase, EC 3.1.1.31
   6-phospho-D-glucono-1,5-lactone + H2O -> 6-Phospho-D-gluconate + H+  (cytosol)
   Genes: HMPREF1979_RS06180
   Rhea 12559; KEGG R02035; MetaNetX MNXR102539

10. Phosphogluconate Dehydrogenase, EC 1.1.1.351, 1.1.1.44
   6-Phospho-D-gluconate + NADP+ -> CO2 + NADPH + D-ribulose 5-phosphate(2-)  (cytosol)
   Genes: HMPREF1979_RS06165
   Rhea 10119; KEGG R01528; MetaNetX MNXR100389

11. Ribulose 5-Phosphate 3-Epimerase, EC 5.1.3.1
   D-ribulose 5-phosphate(2-) <-> D-xylulose 5-phosphate(2-)  (cytosol)
   Genes: HMPREF1979_RS07885
   KEGG R01529; MetaNetX MNXR104083

12. Ribose-5-Phosphate Isomerase, EC 5.3.1.6
   alpha-D-Ribose 5-phosphate <-> D-ribulose 5-phosphate(2-)  (cytosol)
   Genes: HMPREF1979_RS03450 or HMPREF1979_RS02880
   MetaNetX MNXR104084

13. phosphogluconate dehydrogenase, NAD-dependent
   6-Phospho-D-gluconate + NAD+ -> CO2 + NADH + D-ribulose 5-phosphate(2-)  (cytosol)
   Genes: HMPREF1979_RS06165
   MetaNetX MNXR22552

14. glucose 6-phosphate dehydrogenase
   D-Glucose 6-phosphate + NADP+ -> 6-phospho-D-glucono-1,5-lactone + H+ + NADPH  (cytosol)
   Genes: HMPREF1979_RS06170

15. gluconokinase, EC 2.7.1.12
   ATP + D-gluconate -> 6-Phospho-D-gluconate + ADP + H+  (cytosol)
   Genes: HMPREF1979_RS02615
   Rhea 19436; KEGG R01737; MetaNetX MNXR100390

16. Ribokinase, EC 2.7.1.15
   ATP + D-ribose -> ADP + H+ + alpha-D-Ribose 5-phosphate  (cytosol)
   Genes: HMPREF1979_RS11060 or HMPREF1979_RS02605
   MetaNetX MNXR103431

17. Phosphoribosylpyrophosphate Synthetase, EC 2.7.6.1
   ATP + alpha-D-Ribose 5-phosphate <-> AMP + H+ + 5-Phospho-alpha-D-ribose 1-diphosphate  (cytosol)
   Genes: HMPREF1979_RS04850
   MetaNetX MNXR103215

18. Xylitol Dehydrogenase (D-Xyulose-Forming), EC 1.1.1.9
   NAD+ + xylitol <-> H+ + NADH + D-xylulose  (cytosol)
   Genes: HMPREF1979_RS06595
   MetaNetX MNXR84426